5-phospho-alpha-D-ribose 1-diphosphate biosynthesis in Cryobacterium psychrophilum

Class: Metabolic intermediate biosynthesis. Proteins placed by automatic annotation (unreviewed entries).

Sub-pathway: 5-phospho-alpha-D-ribose 1-diphosphate from D-ribose 5-phosphate (route I)
Step 1 of 1: ribose-phosphate diphosphokinase (EC 2.7.6.1). Genes: prs (E3T53_15275, A0A4Y8KKD9)
  D-ribose 5-phosphate + ATP = 5-phospho-alpha-D-ribose 1-diphosphate + AMP + H(+) [RHEA:15609]
